DTTP biosynthesis in Echinicola strongylocentroti

Class: Pyrimidine metabolism. Proteins placed by automatic annotation (unreviewed entries).

Member: thymidylate synthase (EC 2.1.1.45). Genes: thyA (DN752_20495, A0A2Z4INY1)
  dUMP + (6R)-5,10-methylene-5,6,7,8-tetrahydrofolate = 7,8-dihydrofolate + dTMP [RHEA:12104]
